Myo-inositol biosynthesis

Organism: Asparagus officinalis
Source: Plant Reactome R-AOF-1119378; GO: inositol biosynthetic process (GO:0006021)

Inferred computationally, by protein orthology, from the curated rice pathway; names of forms and residue numbers follow that pathway's proteins.

Parent pathway: Secondary metabolism

Steps:

1. Conversion of Glu-6P into Inositol-3P
Inputs: Glc6P
Outputs: I3P
Compartment: cytosol
Enzyme or catalyst: LOC109833936, inositol-3-phosphate synthase activity (EC 5.5.1.4)
Where:
  Glc6P = D-glucopyranose 6-phosphate
  I3P = 1D-myo-inositol 3-phosphate

Members (1): LOC109833936